Minicystis-rosea (paromita98/RECONSTRUCTION-OF-GENOME-SCALE-METABOLIC-MODEL): sucrose degradation V (sucrose alpha-glucosidase)
Organism: Minicystis rosea
11 reactions and 4 genes.

reaction | equation | compartment | EC | gene rule | PMID
rxn00575_c0: sucrose glucohydrolase | H2O + Sucrose → D-Glucose + D-Fructose | cytosol | 3.2.1.20 | NZ_CP016211_1_2641071_2642690 | -
rxn00627_c0: ATP:D-fructose 1-phosphotransferase | ATP + D-Fructose → H+ + ADP + D-fructose-1-phosphate | cytosol | 2.7.1.3 | - | -
rxn01870_c0: D-Fructose 1-phosphate D-glyceraldehyde-3-phosphate-lyase | D-fructose-1-phosphate ⇌ Glycerone-phosphate + D-Glyceraldehyde | cytosol | 4.1.2.13, 4.1.2.7 | - | -
rxn00747_c0: D-glyceraldehyde-3-phosphate aldose-ketose-isomerase | Glyceraldehyde3-phosphate ⇌ Glycerone-phosphate | cytosol | 5.3.1.1 | NZ_CP016211_1_5017400_5016648 or NZ_CP016211_1_8637479_8638228 | -
rxn00786_c0: D-fructose-1,6-bisphosphate D-glyceraldehyde-3-phosphate-lyase (glycerone-phosphate-forming) | D-fructose-1,6-bisphosphate ⇌ Glycerone-phosphate + Glyceraldehyde3-phosphate | cytosol | 4.1.2.13, 4.1.2.7 | - | -
rxn01334_c0: Sedoheptulose 1,7-bisphosphate D-glyceraldehyde-3-phosphate-lyase | Sedoheptulose 1,7-bisphosphate ⇌ Glycerone-phosphate + D-Erythrose4-phosphate | cytosol | 4.1.2.13, 4.1.2.7 | - | -
rxn15116_c0: beta-D-fructose-1,6-bisphosphate D-glyceraldehyde-3-phosphate-lyase (glycerone-phosphate-forming) | 1,6-di-O-phosphonato-beta-D-fructofuranose ⇌ Glycerone-phosphate + Glyceraldehyde3-phosphate | cytosol | 4.1.2.13, 4.1.2.7 | - | -
rxn00780_c0: ATP:D-glyceraldehyde 3-phosphotransferase | ATP + D-Glyceraldehyde → H+ + ADP + Glyceraldehyde3-phosphate | cytosol | 2.7.1.28 | NZ_CP016211_1_1879219_1877579 | -
rxn02703_c0: ATP:sedoheptulose 1-phosphotransferase | ATP + Volemulose → ADP + Sedoheptulose 1-phosphate | cytosol | 2.7.1.3 | - | -
rxn15069_c0: sucrose alpha-glucohydrolase | H2O + Sucrose → ALPHA-D-GLUCOSE + FRUCTOSE | cytosol | 3.2.1.26, 3.2.1.48 | - | -
rxn15430_c0: ATP:sedoheptulose 1-phosphotransferase | ATP + beta-D-Sedoheptulose → ADP + Sedoheptulose 1-phosphate | cytosol | 2.7.1.3 | - | -

Genes: NZ_CP016211_1_2641071_2642690, NZ_CP016211_1_5017400_5016648, NZ_CP016211_1_8637479_8638228, NZ_CP016211_1_1879219_1877579